Glycine, serine, alanine, and threonine metabolism in Streptomyces thermovulgaris NRRL B 12375
Subsystem of EMBL GEMs Streptomyces thermovulgaris NRRL B 12375, a genome-scale metabolic model of Streptomyces thermovulgaris NRRL B 12375. It holds 4 reactions and 5 genes.
The model file names no subsystems; reactions are grouped by the subsystem or pathway that their identifiers have in BiGG, VMH, KEGG or MetaCyc, so a group may be only a fragment of its pathway.

1. Glycine C acetyltransferase  irreversible, EC 2.3.1.37
   L-2-Amino-3-oxobutanoate + CoA -> Acetyl-CoA + Glycine  (cytosol)
   Genes: WP_067394012.1

2. HSDx, EC 1.1.1.3
   L-Homoserine + NAD+ <-> L-Aspartate 4-semialdehyde + H+ + NADH  (cytosol)
   Genes: WP_067391314.1

3. L-allo-Threonine Aldolase, EC 4.1.2.5
   L-Allo-threonine -> Acetaldehyde + Glycine  (cytosol)
   Genes: WP_067389342.1 or WP_086792412.1

4. Threonine aldolase, EC 4.1.2.5
   L-Threonine -> Acetaldehyde + Glycine  (cytosol)
   Genes: WP_067389342.1 or WP_067391283.1 or WP_086792412.1

Genes: WP_067394012.1, WP_067391314.1, WP_067389342.1, WP_086792412.1, WP_067391283.1